A KEGG organism pathway
Organism: Paenibacillus thiaminolyticus (Prokaryotes > Bacteria > Bacilli > Paenibacillus)
Projected from a reference pathway through KEGG orthologs, so not all of it need apply to this organism.

Reaction sequence 1:
1) GTP => 2,5-Diamino-6-(5-phospho-D-ribosylamino)pyrimidin-4(3H)-one. GTP + 4 H2O <=> Formate + 2,5-Diamino-6-(5-phospho-D-ribosylamino)pyrimidin-4(3H)-one + 2 Orthophosphate (R00425, EC 3.5.4.25). Catalysed by 3,4-dihydroxy 2-butanone 4-phosphate synthase / GTP cyclohydrolase II: NDS46_18095.
2) 2,5-Diamino-6-(5-phospho-D-ribosylamino)pyrimidin-4(3H)-one => 5-Amino-6-(5'-phosphoribosylamino)uracil. 2,5-Diamino-6-(5-phospho-D-ribosylamino)pyrimidin-4(3H)-one + H2O <=> 5-Amino-6-(5'-phosphoribosylamino)uracil + Ammonia (R03459, EC 3.5.4.26). Catalysed by diaminohydroxyphosphoribosylaminopyrimidine deaminase / 5-amino-6-(5-phosphoribosylamino)uracil reductase: ribD (NDS46_18105).
3) 5-Amino-6-(5'-phosphoribosylamino)uracil => 5-Amino-6-(5'-phospho-D-ribitylamino)uracil. 5-Amino-6-(5'-phospho-D-ribitylamino)uracil + NADP+ <=> 5-Amino-6-(5'-phosphoribosylamino)uracil + NADPH + H+ (R03458, EC 1.1.1.193). Catalysed by diaminohydroxyphosphoribosylaminopyrimidine deaminase / 5-amino-6-(5-phosphoribosylamino)uracil reductase: ribD.
4) 5-Amino-6-(5'-phospho-D-ribitylamino)uracil => 5-Amino-6-(1-D-ribitylamino)uracil. 5-Amino-6-(5'-phospho-D-ribitylamino)uracil + H2O <=> 5-Amino-6-(1-D-ribitylamino)uracil + Orthophosphate (R07280, EC 3.1.3.104). Catalysed by 5-amino-6-(5-phospho-D-ribitylamino)uracil phosphatase: NDS46_06500.
5) New starting compound: D-Ribulose 5-phosphate => L-3,4-Dihydroxybutan-2-one 4-phosphate. D-Ribulose 5-phosphate <=> L-3,4-Dihydroxybutan-2-one 4-phosphate + Formate (R07281, EC 4.1.99.12). Catalysed by 3,4-dihydroxy 2-butanone 4-phosphate synthase / GTP cyclohydrolase II: NDS46_18095.
6) 5-Amino-6-(1-D-ribitylamino)uracil + L-3,4-Dihydroxybutan-2-one 4-phosphate => 6,7-Dimethyl-8-(D-ribityl)lumazine. 5-Amino-6-(1-D-ribitylamino)uracil + L-3,4-Dihydroxybutan-2-one 4-phosphate <=> 6,7-Dimethyl-8-(D-ribityl)lumazine + 2 H2O + Orthophosphate (R04457, EC 2.5.1.78). Catalysed by 6,7-dimethyl-8-ribityllumazine synthase: ribE (NDS46_18090).
7) 6,7-Dimethyl-8-(D-ribityl)lumazine => Riboflavin. 2 6,7-Dimethyl-8-(D-ribityl)lumazine <=> Riboflavin + 5-Amino-6-(1-D-ribitylamino)uracil (R00066, EC 2.5.1.9). Catalysed by riboflavin synthase: ribE (NDS46_18100).
8) Riboflavin => FMN. ATP + Riboflavin <=> ADP + FMN (R00549, EC 2.7.1.26). Catalysed by riboflavin kinase / FMN adenylyltransferase: NDS46_10945.
9) FMN => FAD. ATP + FMN <=> Diphosphate + FAD (R00161, EC 2.7.7.2). Catalysed by riboflavin kinase / FMN adenylyltransferase: NDS46_10945.

Further reactions:
* Reduced FMN => Dimethylbenzimidazole. Reduced FMN + Oxygen <=> Dimethylbenzimidazole + D-Erythrose 4-phosphate + H2O (R09083, EC 1.13.11.79). Catalysed by 5,6-dimethylbenzimidazole synthase: bluB (NDS46_24785).
* Dimethylallyl phosphate + Reduced FMN => Prenylated FMNH2. Dimethylallyl phosphate + Reduced FMN <=> Prenylated FMNH2 + Orthophosphate (R11225, EC 2.5.1.129). Catalysed by flavin prenyltransferase: NDS46_17840.
* FAD => FADH2. FAD + NADPH + H+ <=> FADH2 + NADP+ (R09520, EC 1.5.1.45). Catalysed by FAD reductase [NAD(P)H]: NDS46_13530.
* FAD => FADH2. FADH2 + NAD+ <=> FAD + NADH + H+ (R09748, EC 1.5.1.45). Catalysed by FAD reductase [NAD(P)H]: NDS46_13530.
* Dimethylallyl diphosphate => Dimethylallyl phosphate. Dimethylallyl diphosphate + H2O <=> Dimethylallyl phosphate + Orthophosphate (R12896, EC 3.6.1.-). Catalysed by ADP-ribose diphosphatase: NDS46_18205.
* Prenol => Dimethylallyl phosphate. Prenol + ATP <=> Dimethylallyl phosphate + ADP (R12897, EC 2.7.1.-). Catalysed by hydroxyethylthiazole kinase: thiM (NDS46_27085).

Compounds on the reference map, across all species:
FAD; GTP; FMN; D-Ribulose 5-phosphate; Dimethylallyl diphosphate; Riboflavin; Ribitol; Reduced riboflavin; 5-Amino-6-(5'-phosphoribosylamino)uracil; 2,5-Diamino-6-(5-phospho-D-ribosylamino)pyrimidin-4(3H)-one; FADH2; Prenol; Lumichrome; Reduced FMN; Dimethylbenzimidazole; 6,7-Dimethyl-8-(D-ribityl)lumazine; 5-Amino-6-(5'-phospho-D-ribitylamino)uracil; 5-Amino-6-(1-D-ribitylamino)uracil; 7-Hydroxy-6-methyl-8-ribityllumazine; L-3,4-Dihydroxybutan-2-one 4-phosphate; 2-Amino-5-formylamino-6-(5-phospho-D-ribosylamino)pyrimidin-4(3H)-one; 2,5-Diamino-6-(5-phospho-D-ribitylamino)pyrimidin-4(3H)-one; Dimethylallyl phosphate; Prenylated FMNH2

This pathway is Riboflavin metabolism - Paenibacillus thiaminolyticus.
KEGG pathway pthi00740
Class: Metabolism > Metabolism of cofactors and vitamins

Modules complete in this genome:
* Riboflavin biosynthesis, plants and bacteria, GTP => riboflavin/FMN/FAD (M00125)

Related pathways:
* Pentose phosphate pathway; Pentose and glucuronate interconversions; Purine metabolism; Porphyrin metabolism; Terpenoid backbone biosynthesis
